Pathway: Base excision repair - Candidatus Vallotiella adelgis
KEGG pathway vcv03410
Organism: Candidatus Vallotiella adelgis (Prokaryotes > Bacteria > Betaproteobacteria > Vallotiella)
Derived from the reference map by orthology, which does not show that the pathway is active here.
Class: Genetic Information Processing > Replication and repair

Genes:
* nth (GJV44_00682): Endonuclease III [K10773; EC 3.2.2.-, 4.2.99.18]
* ung (GJV44_00492): Uracil-DNA glycosylase [K03648; EC 3.2.2.27]
* mutY (GJV44_00813): Adenine DNA glycosylase [K03575; EC 3.2.2.31]
* alkA (GJV44_00565): DNA-3-methyladenine glycosylase [K01247; EC 3.2.2.21]
* GJV44_p00035: uracil-DNA glycosylase [K21929; EC 3.2.2.27]
* exoA (GJV44_00890): Exodeoxyribonuclease [K01142; EC 3.1.11.2]
* polA (GJV44_00229): DNA polymerase I [K02335; EC 2.7.7.7]
* recJ (GJV44_00584): Single-stranded-DNA-specific exonuclease RecJ [K07462; EC 3.1.-.-]
* ligA (GJV44_00120): DNA ligase [K01972; EC 6.5.1.2]
